Subunit: SLC25A1
Organism: Homo sapiens

Predicted complexes listed under this subunit:
1. SLC25A1, TIMM23B, FAM162A, HACL1 [Havugimana2012]